EMBL GEMs Vibrio sonorensis CAIM 1076: Arginine and proline metabolism
Organism: Vibrio sonorensis CAIM 1076
16 reactions and 14 genes.
The model file names no subsystems; reactions are grouped by the subsystem or pathway that their identifiers have in BiGG, VMH, KEGG or MetaCyc, so a group may be only a fragment of its pathway.

reaction | equation | compartment | EC | gene rule | PMID
ACODA: Acetylornithine deacetylase | N2-Acetyl-L-ornithine + H2O -> Acetate + Ornithine | cytosol | 3.5.1.16 | WP_070970558.1 | -
OCBT: Ornithine carbamoyltransferase | Carbamoyl phosphate + Ornithine <-> L-Citrulline + H+ + Phosphate | cytosol | 2.1.3.3 | WP_070963153.1 or WP_070969836.1 | -
ARGSS: Argininosuccinate synthase | L-Aspartate + ATP + L-Citrulline -> AMP + N(omega)-(L-Arginino)succinate + H+ + Diphosphate | cytosol | 6.3.4.5 | WP_070970565.1 or WP_070970568.1 | -
ARGSL: Argininosuccinate lyase | N(omega)-(L-Arginino)succinate <-> L-Arginine + Fumarate | cytosol | 4.3.2.1 | WP_070970568.1 | -
ACOTA: Acetylornithine transaminase | N2-Acetyl-L-ornithine + 2-Oxoglutarate <-> N-Acetyl-L-glutamate 5-semialdehyde + L-Glutamate | cytosol | 2.6.1.11 | WP_070970622.1 | -
AGPR: N-acetyl-g-glutamyl-phosphate reductase | N-Acetyl-L-glutamate 5-semialdehyde + NADP+ + Phosphate <-> N-Acetyl-L-glutamyl 5-phosphate + H+ + NADPH | cytosol | 1.2.1.38 | WP_070970560.1 | -
NACODA: N-acetylornithine deacetylase | N-Acetyl-L-glutamate 5-semialdehyde + H2O -> Acetate + L-Glutamate 5-semialdehyde | cytosol | - | WP_070970558.1 | -
G5SADs: L-glutamate 5-semialdehyde dehydratase (spontaneous) | L-Glutamate 5-semialdehyde -> 1-Pyrroline-5-carboxylate + H+ + H2O | cytosol | - | none (spontaneous) | -
P5CRx: Pyrroline-5-carboxylate reductase(nadh) | 1-Pyrroline-5-carboxylate + 2 H+ + NADH -> NAD+ + L-Proline | cytosol | 1.5.99.8 | - | -
ACGS: N-acetylglutamate synthase | Acetyl-CoA + L-Glutamate -> N-Acetyl-L-glutamate + CoA + H+ | cytosol | 2.3.1.1 | WP_070962535.1 | -
ACGK: Acetylglutamate kinase | N-Acetyl-L-glutamate + ATP -> N-Acetyl-L-glutamyl 5-phosphate + ADP | cytosol | 2.7.2.8 | WP_070970563.1 | -
AGMT: Agmatinase | Agmatine + H2O -> Putrescine + Urea | cytosol | 3.5.3.11 | - | -
PTRCTA: Putrescine Transaminase | 2-Oxoglutarate + Putrescine -> 4-Aminobutanal + L-Glutamate | cytosol | 2.6.1.82 | - | -
AMPTASEPG: Aminopeptidase (pro-gly) | H2O + L-Prolinylglycine -> Glycine + L-Proline | cytosol | - | WP_070963145.1 or WP_070963403.1 or WP_070970769.1 | -
CBPS: Carbamoyl-phosphate synthase (glutamine-hydrolysing) | 2 ATP + L-Glutamine + H2O + Bicarbonate -> 2 ADP + Carbamoyl phosphate + L-Glutamate + 2 H+ + Phosphate | cytosol | 6.3.5.5 | WP_070962446.1 or WP_070962448.1 or (WP_070962446.1 and WP_070962448.1) | -
SSALx: Succinate-semialdehyde dehydrogenase (NAD) | H2O + NAD+ + Succinic semialdehyde -> 2 H+ + NADH + Succinate | cytosol | 1.2.1.24 | - | -